Organism: Actinoplanes octamycinicus. Proteins placed by automatic annotation (unreviewed entries).

Sub-pathway: heme O from protoheme
Step 1 of 1: heme o synthase (EC 2.5.1.141). Genes: ctaB (BJY16_003384, A0A7W7GX36)
  heme b + (2E,6E)-farnesyl diphosphate + H2O = Fe(II)-heme o + diphosphate [RHEA:28070]

Pathway: heme O biosynthesis (porphyrin-containing compound metabolism) in Actinoplanes octamycinicus.
